Malonyl-CoA biosynthesis in Paraburkholderia susongensis

Class: Lipid metabolism. Proteins placed by automatic annotation (unreviewed entries).

Sub-pathway: malonyl-CoA from acetyl-CoA
Step 1 of 1: biotin carboxylase (EC 6.3.4.14). Genes: SAMN06265784_109196 (A0A1X7LU06)
  N(6)-biotinyl-L-lysyl-[protein] + hydrogencarbonate + ATP = N(6)-carboxybiotinyl-L-lysyl-[protein] + ADP + phosphate + H(+) [RHEA:13501]
Step 1 of 1: acetyl-CoA carboxytransferase (EC 2.1.3.15). Genes: accA (SAMN06265784_101363, A0A1X7I7T4), accD (SAMN06265784_11713, A0A1X7M5D4)
  N(6)-carboxybiotinyl-L-lysyl-[protein] + acetyl-CoA = N(6)-biotinyl-L-lysyl-[protein] + malonyl-CoA [RHEA:54728]
